Biotin biosynthesis in Ehrlichia minasensis

Class: Cofactor biosynthesis. Proteins placed by automatic annotation (unreviewed entries).

Sub-pathway: 7,8-diaminononanoate from 8-amino-7-oxononanoate (SAM route)
Step 1 of 1: adenosylmethionine--8-amino-7-oxononanoate transaminase (EC 2.6.1.62). Genes: bioA (DRF75_02385, A0A4Q6IBV7)
  (8S)-8-amino-7-oxononanoate + S-adenosyl-L-methionine = S-adenosyl-4-methylsulfanyl-2-oxobutanoate + (7R,8S)-7,8-diammoniononanoate [RHEA:16861]

Sub-pathway: biotin from 7,8-diaminononanoate
Step 1 of 2: dethiobiotin synthase (EC 6.3.3.3). Genes: bioD (DRF75_02750, A0A4Q6I6A7)
  (7R,8S)-7,8-diammoniononanoate + CO2 + ATP = (4R,5S)-dethiobiotin + ADP + phosphate + 3 H(+) [RHEA:15805]
Step 2 of 2: biotin synthase (EC 2.8.1.6). Genes: bioB (DRF75_03830, A0A4Q6I3T4)
  (4R,5S)-dethiobiotin + (sulfur carrier)-SH + 2 reduced [2Fe-2S]-[ferredoxin] + 2 S-adenosyl-L-methionine = (sulfur carrier)-H + biotin + 2 5'-deoxyadenosine + 2 L-methionine + 2 oxidized [2Fe-2S]-[ferredoxin] [RHEA:22060]
